Organism: Acipenser ruthenus. Proteins placed by automatic annotation (unreviewed entries).

Member: medium-chain acyl-CoA dehydrogenase (EC 1.3.8.7). Genes: EOD39_9227 (A0A662YVS2)
  hexanoyl-CoA + oxidized [electron-transfer flavoprotein] + H(+) = (2E)-hexenoyl-CoA + reduced [electron-transfer flavoprotein] [RHEA:43464]
  oxidized [electron-transfer flavoprotein] + hexadecanoyl-CoA + H(+) = (2E)-hexadecenoyl-CoA + reduced [electron-transfer flavoprotein] [RHEA:43448]
  tetradecanoyl-CoA + oxidized [electron-transfer flavoprotein] + H(+) = (2E)-tetradecenoyl-CoA + reduced [electron-transfer flavoprotein] [RHEA:47316]
  dodecanoyl-CoA + oxidized [electron-transfer flavoprotein] + H(+) = (2E)-dodecenoyl-CoA + reduced [electron-transfer flavoprotein] [RHEA:47296]
  a medium-chain 2,3-saturated fatty acyl-CoA + oxidized [electron-transfer flavoprotein] + H(+) = a medium-chain (2E)-enoyl-CoA + reduced [electron-transfer flavoprotein] [RHEA:14477]
  pentanoyl-CoA + oxidized [electron-transfer flavoprotein] + H(+) = (2E)-pentenoyl-CoA + reduced [electron-transfer flavoprotein] [RHEA:43456]
  decanoyl-CoA + oxidized [electron-transfer flavoprotein] + H(+) = (2E)-decenoyl-CoA + reduced [electron-transfer flavoprotein] [RHEA:48176]
  octanoyl-CoA + oxidized [electron-transfer flavoprotein] + H(+) = (2E)-octenoyl-CoA + reduced [electron-transfer flavoprotein] [RHEA:48180]
Member: long-chain-acyl-CoA dehydrogenase (EC 1.3.8.8). Genes: EOD39_1142 (A0A444UG52)
  hexanoyl-CoA + oxidized [electron-transfer flavoprotein] + H(+) = (2E)-hexenoyl-CoA + reduced [electron-transfer flavoprotein] [RHEA:43464]
  oxidized [electron-transfer flavoprotein] + hexadecanoyl-CoA + H(+) = (2E)-hexadecenoyl-CoA + reduced [electron-transfer flavoprotein] [RHEA:43448]
  tetradecanoyl-CoA + oxidized [electron-transfer flavoprotein] + H(+) = (2E)-tetradecenoyl-CoA + reduced [electron-transfer flavoprotein] [RHEA:47316]
  dodecanoyl-CoA + oxidized [electron-transfer flavoprotein] + H(+) = (2E)-dodecenoyl-CoA + reduced [electron-transfer flavoprotein] [RHEA:47296]
  decanoyl-CoA + oxidized [electron-transfer flavoprotein] + H(+) = (2E)-decenoyl-CoA + reduced [electron-transfer flavoprotein] [RHEA:48176]
  octanoyl-CoA + oxidized [electron-transfer flavoprotein] + H(+) = (2E)-octenoyl-CoA + reduced [electron-transfer flavoprotein] [RHEA:48180]
  octadecanoyl-CoA + oxidized [electron-transfer flavoprotein] + H(+) = (2E)-octadecenoyl-CoA + reduced [electron-transfer flavoprotein] [RHEA:47240]
  eicosanoyl-CoA + oxidized [electron-transfer flavoprotein] + H(+) = (2E)-eicosenoyl-CoA + reduced [electron-transfer flavoprotein] [RHEA:47236]
  oxidized [electron-transfer flavoprotein] + (9Z)-octadecenoyl-CoA + H(+) = (2E,9Z)-octadecadienoyl-CoA + reduced [electron-transfer flavoprotein] [RHEA:47300]
  a long-chain 2,3-saturated fatty acyl-CoA + oxidized [electron-transfer flavoprotein] + H(+) = a long-chain (2E)-enoyl-CoA + reduced [electron-transfer flavoprotein] [RHEA:17721]
  (5Z)-tetradecenoyl-CoA + oxidized [electron-transfer flavoprotein] + H(+) = (2E,5Z)-tetradecadienoyl-CoA + reduced [electron-transfer flavoprotein] [RHEA:47448]
  docosanoyl-CoA + oxidized [electron-transfer flavoprotein] + H(+) = (2E)-docosenoyl-CoA + reduced [electron-transfer flavoprotein] [RHEA:47228]
  tetracosanoyl-CoA + oxidized [electron-transfer flavoprotein] + H(+) = (2E)-tetracosenoyl-CoA + reduced [electron-transfer flavoprotein] [RHEA:47232]
Member: medium-chain acyl-CoA dehydrogenase (EC 1.3.8.7). Genes: EOD39_2152 (A0A444U3W0)
  hexanoyl-CoA + oxidized [electron-transfer flavoprotein] + H(+) = (2E)-hexenoyl-CoA + reduced [electron-transfer flavoprotein] [RHEA:43464]
  tetradecanoyl-CoA + oxidized [electron-transfer flavoprotein] + H(+) = (2E)-tetradecenoyl-CoA + reduced [electron-transfer flavoprotein] [RHEA:47316]
  oxidized [electron-transfer flavoprotein] + hexadecanoyl-CoA + H(+) = (2E)-hexadecenoyl-CoA + reduced [electron-transfer flavoprotein] [RHEA:43448]
  dodecanoyl-CoA + oxidized [electron-transfer flavoprotein] + H(+) = (2E)-dodecenoyl-CoA + reduced [electron-transfer flavoprotein] [RHEA:47296]
  a medium-chain 2,3-saturated fatty acyl-CoA + oxidized [electron-transfer flavoprotein] + H(+) = a medium-chain (2E)-enoyl-CoA + reduced [electron-transfer flavoprotein] [RHEA:14477]
  pentanoyl-CoA + oxidized [electron-transfer flavoprotein] + H(+) = (2E)-pentenoyl-CoA + reduced [electron-transfer flavoprotein] [RHEA:43456]
  decanoyl-CoA + oxidized [electron-transfer flavoprotein] + H(+) = (2E)-decenoyl-CoA + reduced [electron-transfer flavoprotein] [RHEA:48176]
  octanoyl-CoA + oxidized [electron-transfer flavoprotein] + H(+) = (2E)-octenoyl-CoA + reduced [electron-transfer flavoprotein] [RHEA:48180]

Pathway: mitochondrial fatty acid beta-oxidation (lipid metabolism) in Acipenser ruthenus.
